Cholesterol biosynthesis III (via desmosterol)

Organism: Phaseolus vulgaris
Source: Plant Reactome R-PVU-1119439; GO: obsolete cholesterol biosynthetic process via desmosterol (GO:0033489)

Inferred computationally, by protein orthology, from the curated rice pathway; names of forms and residue numbers follow that pathway's proteins.

Parent pathway: Fatty acid and lipid metabolism

Steps, following the curated links (steps without a link are placed after those that make their inputs):

Step 1. 4,4-dimethyl-5alpha-cholesta-8,24-dien-3-beta-ol+NAD(P)H+O2->4alpha-hydroxymethyl-4beta-methyl-5alpha-cholesta-8,24-dien-3beta-ol+NAD(P)++H2O
Inputs: 4,4-dimethyl-5alpha-cholesta-8,24-dien-3-beta-ol + NAD(P)H + O2
Outputs: 4alpha-hydroxymethyl-4beta-methyl-5alpha-cholesta-8,24-dien-3beta-ol + NAD(P)+ + H2O
Compartment: cytosol
Where:
  NAD(P)H = any of NADH, NADPH
  NAD(P)+ = any of NAD+, NADP+
Next: step 2

Step 2. 4alpha-hydroxymethyl-4beta-methyl-5alpha-cholesta-8,24-dien-3beta-ol+NAD(P)H+O2->4alpha-formyl-4beta-methyl-5alpha-cholesta-8,24-dien-3beta-ol+NAD(P)++H2O
Inputs: 4alpha-hydroxymethyl-4beta-methyl-5alpha-cholesta-8,24-dien-3beta-ol + O2 + NAD(P)H
Outputs: 4alpha-formyl-4beta-methyl-5alpha-cholesta-8,24-dien-3beta-ol + NAD(P)+ + 2 H2O
Compartment: cytosol
Next: step 3

Step 3. 4alpha-formyl-4beta-methyl-5alpha-cholesta-8,24-dien-3beta-ol+NAD(P)H+O2->4alpha-carboxy-4beta-methyl-5alpha-cholesta-8,24-dien-3beta-ol+NAD(P)++H2O
Inputs: 4alpha-formyl-4beta-methyl-5alpha-cholesta-8,24-dien-3beta-ol + NAD(P)H + O2
Outputs: 4alpha-carboxy-4beta-methyl-5alpha-cholesta-8,24-dien-3beta-ol + NAD(P)+ + H2O
Compartment: cytosol
Catalysed by: Homologues of fatty acid hydroxylase (LOC_OS11G48020.1), C-4 methylsterol oxidase activity (EC 1.14.18.9)
Where:
  Homologues of fatty acid hydroxylase (LOC_OS11G48020.1) = any of LOC137810658, LOC137810662

Step 4. 4-alpha-methyl zymosterol+NAD(P)H+O2->4alpha-hydroxymethyl-5alpha-cholesta-8,24-dien-3beta-ol+NAD(P)++H2O
Inputs: 4-alpha-methyl zymosterol + NAD(P)H + O2
Outputs: 4alpha-hydroxymethyl-5alpha-cholesta-8,24-dien-3beta-ol + NAD(P)+ + H2O
Compartment: cytosol
Next: step 5

Step 5. 4alpha-hydroxymethyl-5alpha-cholesta-8,24-dien-3beta-ol+NAD(P)H+O2->4alpha-formyl-5alpha-cholesta-8,24-dien-3beta-ol+NAD(P)++H2O
Inputs: 4alpha-hydroxymethyl-5alpha-cholesta-8,24-dien-3beta-ol + NAD(P)H + O2
Outputs: 4alpha-formyl-5alpha-cholesta-8,24-dien-3beta-ol + NAD(P)+ + 2 H2O
Compartment: cytosol
Next: step 6

Step 6. 4alpha-formyl-5alpha-cholesta-8,24-dien-3beta-ol+NAD(P)H+O2->4alpha-carboxy-5alpha-cholesta-8,24-dien-3beta-ol+NAD(P)++H2O
Inputs: 4alpha-formyl-5alpha-cholesta-8,24-dien-3beta-ol + NAD(P)H + O2
Outputs: 4alpha-carboxy-5alpha-cholesta-8,24-dien-3beta-ol + NAD(P)+ + H2O
Compartment: cytosol

Step 7. Farnesyl-diphosphate farnesyltransferase
Inputs: FAPP
Outputs: PPi + PSQPP
Compartment: cytosol
Catalysed by: LOC137811141, obsolete farnesyl-diphosphate farnesyltransferase activity (EC 2.5.1.21)
Where:
  FAPP = 2-trans,6-trans-farnesyl diphosphate(3-)
  PSQPP = presqualene diphosphate
Next: step 8

Step 8. presqualene diphosphate+NAD(P)H->squalene+NAD(P)++diphosphate
Inputs: PSQPP + NAD(P)H
Outputs: SQNE + NAD(P)+ + PPi
Compartment: cytosol
Catalysed by: LOC137811141, obsolete farnesyl-diphosphate farnesyltransferase activity (EC 2.5.1.21)
Where:
  SQNE = squalene

Step 9. zymosterol->5alpha-cholesta-7,24-dien-3beta-ol
Inputs: ZSOL
Outputs: 5alpha-cholesta-7,24-dien-3beta-ol
Compartment: cytosol
Catalysed by: HYD1, cholestenol delta-isomerase activity (EC 5.3.3.5)
Where:
  ZSOL = zymosterol

Genes (4): HYD1, LOC137810658, LOC137810662, LOC137811141